A KEGG organism pathway
Organism: Pygoscelis adeliae (Adelie penguin) (Eukaryotes > Animals > Birds > other Neoaves)
The steps and any description are KEGG's general ones. This genome's genes are matched to them by orthology.
Only part of this genome's gene assignments is listed here.

[Reaction sequence 1 (genes listed for only part of it)]
1. [Protein]-L-serine + UDP-N-acetyl-D-galactosamine => Tn antigen. UDP-N-acetyl-D-galactosamine + [Protein]-L-serine <=> UDP + Tn antigen (R05907, EC 2.4.1.41). Catalysed by polypeptide N-acetylgalactosaminyltransferase: GALNT17 (103912893), GALNT4 (103914647), GALNT11 (103915621), GALNT10 (103915808), GALNT8 (103917249), GALNT3 (103918149), GALNT16 (103918287), GALNT15 (103918397), GALNT2 (103921246), GALNT18 (103921368), GALNT1 (103922336), GALNT7 (103922577), GALNTL6 (103922578), GALNT14 (103925043), GALNT13 (103925330), GALNT5 (103925335), GALNT12 (103926151), GALNT6 (103926269), GALNT9 (103926420).
2. Tn antigen => Thomsen-Friedenreich antigen. UDP-D-galactose + Tn antigen <=> UDP + Thomsen-Friedenreich antigen (R05908, EC 2.4.1.122). Catalysed by glycoprotein-N-acetylgalactosamine 3-beta-galactosyltransferase: C1GALT1 (103922365); C1GALT1-specific chaperone 1: C1GALT1C1 (103922646).
3. Thomsen-Friedenreich antigen => (Gal)1 (GalNAc)1 (GlcNAc)1 (Ser/Thr)1. UDP-N-acetyl-D-glucosamine + Thomsen-Friedenreich antigen <=> UDP + G00025 (R05912, EC 2.4.1.102). Catalysed by beta-1,3-galactosyl-O-glycosyl-glycoprotein beta-1,6-N-acetylglucosaminyltransferase: GCNT1 (103920382); N-acetylglucosaminyltransferase 3, mucin type: GCNT3 (103922025); beta-1,6-N-acetylglucosaminyltransferase 4: GCNT4 (103919696).
4. From the product of step 1: Tn antigen => (GalNAc)1 (GlcNAc)1 (Ser/Thr)1. Reaction R05909.
5. (GalNAc)1 (GlcNAc)1 (Ser/Thr)1 => (GalNAc)1 (GlcNAc)2 (Ser/Thr)1. UDP-N-acetyl-D-glucosamine + G00028 <=> UDP + G00029 (R05915, EC 2.4.1.148). Catalysed by N-acetylglucosaminyltransferase 3, mucin type: GCNT3.
6. From the product of step 1: Tn antigen => (GalNAc)1 (GlcNAc)1 (Ser/Thr)1. UDP-N-acetyl-D-glucosamine + Tn antigen <=> UDP + G00031 (R05910, EC 2.4.1.102). Catalysed by beta-1,3-galactosyl-O-glycosyl-glycoprotein beta-1,6-N-acetylglucosaminyltransferase: GCNT1.

[Further reactions]
* Tn antigen => Sialyl-Tn antigen. CMP-N-acetylneuraminate + Tn antigen <=> CMP + Sialyl-Tn antigen (R05911, EC 2.4.3.3). Catalysed by alpha-N-acetylgalactosaminide alpha-2,6-sialyltransferase (sialyltransferase 7A): ST6GALNAC1 (103921018).
* Thomsen-Friedenreich antigen => Sialyl T antigen. CMP-N-acetylneuraminate + Thomsen-Friedenreich antigen <=> CMP + Sialyl T antigen (R05913, EC 2.4.3.4). Catalysed by beta-galactoside alpha-2,3-sialyltransferase (sialyltransferase 4A): ST3GAL1 (103916389).
* Sialyl T antigen => (Gal)1 (GalNAc)1 (Neu5Ac)2 (Ser/Thr)1. CMP-N-acetylneuraminate + Sialyl T antigen <=> CMP + G00027 (R05914, EC 2.4.3.3, 2.4.3.7). Catalysed by N-acetylgalactosaminide alpha-2,6-sialyltransferase (sialyltransferase 7C): ST6GALNAC3 (103925221); N-acetylgalactosaminide alpha-2,6-sialyltransferase (sialyltransferase 7D): ST6GALNAC4 (103912977); alpha-N-acetylgalactosaminide alpha-2,6-sialyltransferase (sialyltransferase 7A): ST6GALNAC1; alpha-N-acetylgalactosaminide alpha-2,6-sialyltransferase (sialyltransferase 7B): ST6GALNAC2 (103921017).
* Thomsen-Friedenreich antigen => (Gal)1 (GalNAc)1 (Neu5Ac)1 (Ser/Thr)1. CMP-N-acetylneuraminate + Thomsen-Friedenreich antigen <=> CMP + G10794 (R12704, EC 2.4.3.3). Catalysed by alpha-N-acetylgalactosaminide alpha-2,6-sialyltransferase (sialyltransferase 7A): ST6GALNAC1; alpha-N-acetylgalactosaminide alpha-2,6-sialyltransferase (sialyltransferase 7B): ST6GALNAC2.
* (GalNAc)1 (GlcNAc)1 (Ser/Thr)1 => (Gal)1 (GalNAc)1 (GlcNAc)1 (Ser/Thr)1. UDP-D-galactose + G00031 <=> UDP + G00032 (R07628, EC 2.4.1.-). Catalysed by beta-1,4-galactosyltransferase 5: B4GALT5 (103919346).

This pathway is Mucin type O-glycan biosynthesis - Pygoscelis adeliae (Adelie penguin).
KEGG pathway padl00512
Class: Metabolism > Glycan biosynthesis and metabolism
